Pyruvate metabolism in Acidovorax temperans KY4
Subsystem of EMBL GEMs Acidovorax temperans KY4, a genome-scale metabolic model of Acidovorax temperans KY4. It holds 10 reactions and 10 genes.
The model file names no subsystems; reactions are grouped by the subsystem or pathway that their identifiers have in BiGG, VMH, KEGG or MetaCyc, so a group may be only a fragment of its pathway.

- Acetate + ATP <=> Acetyl phosphate + ADP in the cytosol. Acetate kinase (EC 2.7.2.15), encoded by WP_044396617.1.
- Acetyl-CoA + Phosphate <=> Acetyl phosphate + CoA in the cytosol. Phosphotransacetylase (EC 2.3.1.8), encoded by WP_044396474.1.
- Acetate + ATP + CoA => Acetyl-CoA + AMP + Diphosphate in the cytosol. Acetyl-CoA synthetase (EC 6.2.1.1), encoded by WP_044397088.1 or WP_044402560.1.
- Acetate + Succinyl-CoA <=> Acetyl-CoA + Succinate in the cytosol. Succinyl-CoA:acetate CoA transferase (EC 2.8.3.18), encoded by WP_044397247.1.
- Acetol + H+ + NADPH => (S)-Propane-1,2-diol + NADP+ in the cytosol. Aldose reductase (acetol), no gene assigned.
- Reduced glutathione + D-Lactaldehyde + NAD+ <=> H+ + (R)-S-Lactoylglutathione + NADH in the cytosol. D-Lactaldehyde NAD+ oxidoreductase (glutathione-formylating), encoded by WP_044397597.1.
- D-Lactate + NAD+ <=> H+ + NADH + Pyruvate in the cytosol. D-lactate dehydrogenase (EC 1.1.1.28), encoded by WP_044395785.1.
- H+ + Oxaloacetate => CO2 + Pyruvate in the cytosol. Oxaloacetate decarboxylase (EC 4.1.1.3), encoded by WP_044400343.1.
- Acetaldehyde + H+ + NADH => Ethanol + NAD+ in the cytosol. Alcohol dehydrogenase  reverse rxn  acetaldehyde   ethanol (EC 1.1.1.71), encoded by WP_044394608.1 or WP_044398456.1.
- Ethanol + NAD+ <=> Acetaldehyde + H+ + NADH in the cytosol. Alcohol dehydrogenase (ethanol) (EC 1.1.1.71), encoded by WP_044394608.1 or WP_044397597.1 or WP_044398456.1.